One subsystem of EMBL GEMs Anaerotruncus rubiinfantis MT15, a genome-scale metabolic model of Anaerotruncus rubiinfantis MT15: 28 reactions and 13 genes.
The model file names no subsystems; reactions are grouped by the subsystem or pathway that their identifiers have in BiGG, VMH, KEGG or MetaCyc, so a group may be only a fragment of its pathway.

1. 4 aminobutyrate reversible transport in via proton symport
   4-Aminobutanoate [extracellular space] + H+ [extracellular space] <=> 4-Aminobutanoate [cytosol] + H+ [cytosol]

2. Acetaldehyde reversible transport
   Acetaldehyde [extracellular space] <=> Acetaldehyde [cytosol]
   Genes: none (spontaneous)

3. N-acetylneuraminate proton symport
   N-Acetylneuraminate [extracellular space] + H+ [extracellular space] => N-Acetylneuraminate [cytosol] + H+ [cytosol]

4. L alanine reversible transport via proton symport
   L-Alanine [extracellular space] + H+ [extracellular space] <=> L-Alanine [cytosol] + H+ [cytosol]
   Genes: BN4275_RS11380 [WP_066458249_1] or BN4275_RS15660 [WP_066459961_1]

5. Alanine-Sodium symporter
   L-Alanine [extracellular space] + Sodium [extracellular space] => L-Alanine [cytosol] + Sodium [cytosol]
   Genes: BN4275_RS11380 [WP_066458249_1]

6. D arabinose reversible transport
   D Arabinose [extracellular space] <=> D Arabinose [cytosol]

7. Lysine/Cadaverine antiporter
   1,5-Diaminopentane [cytosol] + H+ [extracellular space] + L-Lysine [extracellular space] => H+ [cytosol] + L-Lysine [cytosol] + 1,5-Diaminopentane [extracellular space]

8. Choline transport via proton symport
   Choline [extracellular space] + H+ [extracellular space] <=> Choline [cytosol] + H+ [cytosol]
   Genes: BN4275_RS12235 [WP_066458712_1]

9. CO2 transporter via diffusion
   CO2 [extracellular space] <=> CO2 [cytosol]
   Genes: none (spontaneous)

10. Glycine reversible transport via proton symport
   Glycine [extracellular space] + H+ [extracellular space] <=> Glycine [cytosol] + H+ [cytosol]
   Genes: BN4275_RS11380 [WP_066458249_1] or BN4275_RS12235 [WP_066458712_1]

11. Guanine reversible transport via proton symport
   Guanine [extracellular space] + H+ [extracellular space] => Guanine [cytosol] + H+ [cytosol]
   Genes: BN4275_RS16025 [WP_066460026_1]

12. H2O transport via diffusion
   H2O [extracellular space] <=> H2O [cytosol]
   Genes: none (spontaneous)

13. H2St
   Hydrogen sulfide [extracellular space] <=> Hydrogen sulfide [cytosol]
   Genes: none (spontaneous)

14. Hypoxanthine reversible transport via proton symport
   H+ [extracellular space] + Hypoxanthine [extracellular space] => H+ [cytosol] + Hypoxanthine [cytosol]
   Genes: BN4275_RS16025 [WP_066460026_1]

15. Potassium reversible transport  via proton symport
   H+ [extracellular space] + Potassium [extracellular space] => H+ [cytosol] + Potassium [cytosol]
   Genes: BN4275_RS09950 [WP_066457549_1] or BN4275_RS12125 [WP_066458673_1] or (BN4275_RS12125 [WP_066458673_1] and BN4275_RS12130 [WP_066458675_1])

16. Melibiose transport in via symport
   H+ [extracellular space] + Melibiose [extracellular space] => H+ [cytosol] + Melibiose [cytosol]
   Genes: BN4275_RS05930 [WP_066455383_1]

17. Sodium proton antiporter  HNA is 11
   Sodium [cytosol] + H+ [extracellular space] => H+ [cytosol] + Sodium [extracellular space]
   Genes: WP_066458732.1

18. Ammonia reversible transport
   Ammonium [extracellular space] <=> Ammonium [cytosol]
   Genes: BN4275_RS09565 [WP_066457316_1] (can also be spontaneous)

19. O2 transport  diffusion
   O2 [extracellular space] <=> O2 [cytosol]
   Genes: none (spontaneous)

20. Pantothenate sodium symporter
   Sodium [extracellular space] + (R)-Pantothenate [extracellular space] <=> Sodium [cytosol] + (R)-Pantothenate [cytosol]

21. L proline reversible transport via proton symport
   H+ [extracellular space] + L-Proline [extracellular space] <=> H+ [cytosol] + L-Proline [cytosol]
   Genes: putP [WP_066458222_1]

22. Na+/Proline-L symporter
   Sodium [extracellular space] + L-Proline [extracellular space] => Sodium [cytosol] + L-Proline [cytosol]
   Genes: putP [WP_066458222_1]

23. L-serine via sodium symport
   Sodium [extracellular space] + L-Serine [extracellular space] => Sodium [cytosol] + L-Serine [cytosol]
   Genes: BN4275_RS12370 [WP_066458766_1]

24. Spermidine transport out via proton antiport
   Spermidine [cytosol] + H+ [extracellular space] => H+ [cytosol] + Spermidine [extracellular space]

25. Succinate transport via proton symport
   H+ [extracellular space] + Succinate [extracellular space] <=> H+ [cytosol] + Succinate [cytosol]

26. L-threonine  via sodium symport
   Sodium [extracellular space] + L-Threonine [extracellular space] => Sodium [cytosol] + L-Threonine [cytosol]
   Genes: BN4275_RS12370 [WP_066458766_1]

27. Uracil transport via facilated diffusion
   Uracil [extracellular space] <=> Uracil [cytosol]
   Genes: BN4275_RS07855 [WP_066456391_1]

28. Urea transport via facilitate diffusion
   Urea [extracellular space] <=> Urea [cytosol]

Subsystem: Transport, extracellular